Fbxw2
Organism: Mus musculus (translated from human by orthology)
Evidence: text mining, prediction, high-throughput screens or automatic expansion of pathway diagrams; not curated as such by hand
Identifier: Q8BS25

Text-mined or predicted regulation:
E2f4 (Transcription factor E2F4) regulates transcription of Fbxw2 [HTRIdb, PAZAR, DoRothEA confidence D; PMID 17531812]
Transcription factors without a cited paper, each regulates transcription of Fbxw2: Cebpa, Ctcf, Egr1, Fos, Foxa1, Foxp1, Gata3, Hnf4a, Prdm14, Spi1, Stat1, Tfap2c, Znf263 [PAZAR, DoRothEA confidence D]; Elf1, Elk4, Gabpa [ENCODE-proximal]; Elk1 [HOCOMOCO, JASPAR, ReMap, DoRothEA confidence C]; Ets1 [JASPAR, PAZAR, DoRothEA confidence C]; Hhex [ReMap, DoRothEA confidence D]